Path2Models BMID000000141642: Carbon fixation pathways in prokaryotes
Organism: Naegleria gruberi strain NEG-M
20 reactions and 31 genes.
The model assigns no subsystems; reactions are grouped by the KEGG pathway of their KEGG reaction, so a group may be only a fragment of its pathway. Arrows are two-way because the pipeline did not curate directions.

- ADP + phosphate + succinyl-CoA(5-) ⇌ CoA + succinate(2-) + ATP in the intracellular. Succinate:CoA ligase (ADP-forming) (EC 6.2.1.4, 6.2.1.5), encoded by NAEGRDRAFT_29455 or NAEGRDRAFT_79109 or NAEGRDRAFT_83245.
- H(+) + succinate(2-) + FAD ⇌ H(+) + FADH2 + fumarate(2-) in the intracellular. Succinate:(acceptor) oxidoreductase (EC 1.3.5.1, 1.3.99.1), encoded by NAEGRDRAFT_83231.
- H2O + fumarate(2-) ⇌ (S)-malate in the intracellular. (S)-malate hydro-lyase (fumarate-forming) (EC 4.2.1.2), encoded by NAEGRDRAFT_34693 or NAEGRDRAFT_83307.
- H(+) + NADH(2-) + oxaloacetate ⇌ NAD(+) + (S)-malate in the intracellular. (S)-malate:NAD+ oxidoreductase (EC 1.1.1.299, 1.1.1.37, 1.1.1.38), encoded by NAEGRDRAFT_83065.
- H(+) + NADH(2-) + (6R)-5,10-methylenetetrahydrofolate ⇌ 5-methyltetrahydrofolate(2-) + NAD(+) in the intracellular. 5-methyltetrahydrofolate:NAD+ oxidoreductase (EC 1.5.1.20), encoded by NAEGRDRAFT_35291.
- H(+) + NADH(2-) + acetoacetyl-CoA(4-) ⇌ (S)-3-hydroxybutanoyl-CoA(4-) + NAD(+) in the intracellular. (S)-3-Hydroxybutanoyl-CoA:NAD+ oxidoreductase (EC 1.1.1.157, 1.1.1.211, 1.1.1.35), encoded by NAEGRDRAFT_38363.
- H2O + cis-aconitate(3-) ⇌ isocitrate(3-) in the intracellular. isocitrate hydro-lyase (cis-aconitate-forming) (EC 4.2.1.3), encoded by NAEGRDRAFT_38693 or NAEGRDRAFT_59586.
- CO(2) + 2-oxoglutarate + NADPH ⇌ NADP(+) + isocitrate(3-) in the intracellular. Isocitrate:NADP+ oxidoreductase (decarboxylating) (EC 1.1.1.42), encoded by NAEGRDRAFT_82731 or NAEGRDRAFT_70009 or NAEGRDRAFT_80807.
- H(+) + malonyl-CoA(5-) + NADPH ⇌ CoA + 3-oxopropanoate + NADP(+) in the intracellular. 3-oxopropanoate:NADP+ oxidoreductase (CoA-malonylating) (EC 1.2.1.-, 1.2.1.18, 1.2.1.75), encoded by NAEGRDRAFT_35098.
- H2O + cis-aconitate(3-) ⇌ citrate in the intracellular. citrate hydro-lyase (cis-aconitate-forming) (EC 4.2.1.3, 4.2.1.4), encoded by NAEGRDRAFT_38693 or NAEGRDRAFT_59586.
- CoA + citrate + ATP ⇌ acetyl-CoA(4-) + oxaloacetate + ADP + phosphate in the intracellular. acetyl-CoA:oxaloacetate C-acetyltransferase [(pro-S)-carboxymethyl-forming, ADP-phosphorylating] (EC 2.3.3.8, 4.1.3.6), encoded by NAEGRDRAFT_38914 or NAEGRDRAFT_82269.
- diphosphate(3-) + AMP + acetyl-CoA(4-) ⇌ CoA + acetate + ATP in the intracellular. Acetate:CoA ligase (AMP-forming) (EC 6.2.1.1), encoded by NAEGRDRAFT_35145.
- H(+) + malonyl-CoA(5-) + ADP + phosphate ⇌ acetyl-CoA(4-) + ATP + bicarbonate in the intracellular. Acetyl-CoA:carbon-dioxide ligase (ADP-forming) (EC 6.4.1.2), encoded by NAEGRDRAFT_59984.
- pyruvate + ATP + bicarbonate ⇌ H(+) + oxaloacetate + ADP + phosphate in the intracellular. Pyruvate:carbon-dioxide ligase (ADP-forming) (EC 6.4.1.1), encoded by NAEGRDRAFT_82148.
- H(+) + oxaloacetate + phosphate ⇌ CO(2) + H2O + phosphoenolpyruvate in the intracellular. phosphate:oxaloacetate carboxy-lyase (adding phosphate;phosphoenolpyruvate-forming) (EC 4.1.1.31), encoded by NAEGRDRAFT_38463.
- H(+) + CO(2) + reduced ferredoxin + acetyl-CoA(4-) ⇌ CoA + oxidized ferredoxin + pyruvate in the intracellular. pyruvate:ferredoxin 2-oxidoreductase (CoA-acetylating) (EC 1.2.7.-, 1.2.7.1), encoded by NAEGRDRAFT_38032 or NAEGRDRAFT_38237 or NAEGRDRAFT_39315 or NAEGRDRAFT_56281.
- 2 H(+) + CO(2) + 2 reduced ferredoxin + succinyl-CoA(5-) ⇌ CoA + 2 oxidized ferredoxin + 2-oxoglutarate in the intracellular. 2-oxoglutarate:ferredoxin oxidoreductase (decarboxylating) (EC 1.2.7.3), encoded by NAEGRDRAFT_37962 or NAEGRDRAFT_38237 or NAEGRDRAFT_55595.
- H2O + pyruvate + ATP ⇌ 2 H(+) + AMP + phosphoenolpyruvate + phosphate in the intracellular. ATP:pyruvate,water phosphotransferase (EC 2.7.9.2), encoded by NAEGRDRAFT_78488.
- H(+) + (S)-methylmalonyl-CoA(5-) + ADP + phosphate ⇌ ATP + bicarbonate + propionyl-CoA(4-) in the intracellular. Propanoyl-CoA:carbon-dioxide ligase (ADP-forming) (EC 6.4.1.3), encoded by NAEGRDRAFT_52866 or NAEGRDRAFT_78395.
- succinyl-CoA(5-) ⇌ (R)-methylmalonyl-CoA(5-) in the intracellular. (R)-Methylmalonyl-CoA CoA-carbonylmutase (EC 5.4.99.2), encoded by NAEGRDRAFT_34632.

Genes: NAEGRDRAFT_35145, NAEGRDRAFT_29455, NAEGRDRAFT_79109, NAEGRDRAFT_83245, NAEGRDRAFT_34693, NAEGRDRAFT_83307, NAEGRDRAFT_38693, NAEGRDRAFT_59586, NAEGRDRAFT_83065, NAEGRDRAFT_82148, NAEGRDRAFT_34632, NAEGRDRAFT_52866, NAEGRDRAFT_78395, NAEGRDRAFT_82731, NAEGRDRAFT_70009, NAEGRDRAFT_80807, NAEGRDRAFT_59984, NAEGRDRAFT_35098, NAEGRDRAFT_35291, NAEGRDRAFT_38363, NAEGRDRAFT_38032, NAEGRDRAFT_38237, NAEGRDRAFT_39315, NAEGRDRAFT_56281, NAEGRDRAFT_38914, NAEGRDRAFT_82269, NAEGRDRAFT_38463, NAEGRDRAFT_78488, NAEGRDRAFT_37962, NAEGRDRAFT_55595, NAEGRDRAFT_83231